A KEGG organism pathway
Organism: Solanum pennellii (Eukaryotes > Plants > Eudicots > Nightshade family)
Projected from a reference pathway through KEGG orthologs, so not all of it need apply to this organism.

Interactions and regulation (reference wiring, genes placed by orthology):
- Key: -> activation, -| inhibition, => induced expression, =| repressed expression, --- binding, -+- dissociation, ..> indirect effect, -/- lost interaction, ... state change.
- 107012950 [WASL] -> 107009509 [ARPC5] group (107009509 [ARPC5], 107005595 [ARPC4], 107026230 [ARPC3], 107018592 [ARPC1A_B], 107018206 [ACTR3], 107018449 [ACTR3], 107011945 [ACTR2], 107003110 [ARPC2], 107031220 [ARPC2]) (indirect effect)

Genes:
- 107007045: tubulin alpha-3 chain [K07374]
- 107009578: tubulin alpha-3 chain-like [K07374]
- 107011400: tubulin alpha chain [K07374]
- 107028341: tubulin alpha-3 chain-like [K07374]
- 107002241: tubulin beta-5 chain [K07375]
- 107002318: tubulin beta-2 chain [K07375]
- 107002330: tubulin beta-2 chain-like [K07375]
- 107005753: tubulin beta chain-like [K07375]
- 107012965: tubulin beta chain-like [K07375]
- 107014511: tubulin beta-1 chain [K07375]
- 107017672: tubulin beta-1 chain [K07375]
- 107023100: tubulin beta chain-like [K07375]
- 107023106: tubulin beta-1 chain-like [K07375]
- 107023914: tubulin beta-8 chain-like [K07375]
- 107003606: dynein light chain 1, cytoplasmic [K10418]
- 107005666: uncharacterized protein LOC107005666 [K10418]
- 107007127: dynein light chain LC6, flagellar outer arm [K10418]
- 107008478: dynein light chain 2, cytoplasmic [K10418]
- 107012858: dynein light chain LC6, flagellar outer arm-like [K10418]
- 107013997: dynein light chain 1, cytoplasmic-like [K10418]
- 107024296: dynein light chain 1, cytoplasmic [K10418]
- 107025467: dynein light chain 1, cytoplasmic-like [K10418]
- 107005204: rac-like GTP-binding protein ARAC7 isoform X1 [K04392]
- 107008217: rac-like GTP-binding protein 5 [K04392]
- 107008925: rac-like GTP-binding protein ARAC1 [K04392]
- 107010382: rac-like GTP-binding protein RAC13 [K04392]
- 107011022: rac-like GTP-binding protein RHO1 [K04392]
- 107013755: rac-like GTP-binding protein 5 [K04392]
- 107015095: rac-like GTP-binding protein 3 isoform X1 [K04392]
- 107015460: rac-like GTP-binding protein RHO1 [K04392]
- 107024330: rac-like GTP-binding protein ARAC7 [K04392]
- 107007726: shaggy-related protein kinase kappa [K03083; EC 2.7.11.26]
- 107012950: protein PAF1 homolog isoform X1 [K23612]
- 107011945: actin-related protein 2 isoform X1 [K17260]
- 107018206: actin-related protein 3-like isoform X1 [K18584]
- 107018449: actin-related protein 3 [K18584]
- 107018592: actin-related protein 2/3 complex subunit 1A-like [K05757]
- 107003110: actin-related protein 2/3 complex subunit 2A [K05758]
- 107031220: actin-related protein 2/3 complex subunit 2B isoform X1 [K05758]
- 107026230: actin-related protein 2/3 complex subunit 3 [K05756]
- 107005595: actin-related protein 2/3 complex subunit 4 isoform X2 [K05755]
- 107009509: actin-related protein 2/3 complex subunit 5A isoform X2 [K05754]
- 107002928: mitogen-activated protein kinase homolog NTF6 [K04371; EC 2.7.11.24]
- 107004867: 3-phosphoinositide-dependent protein kinase 2-like [K06276; EC 2.7.11.1]
- 107013878: 3-phosphoinositide-dependent protein kinase 2-like isoform X1 [K06276; EC 2.7.11.1]
- 107024031: afadin- and alpha-actinin-binding protein [K06085]
- 107012802: mitogen-activated protein kinase kinase 6 [K04368; EC 2.7.12.2]

The pathway described above: IgSF CAM signaling - Solanum pennellii
KEGG pathway spen04517
